MapMan bin: Protein biosynthesis > translation initiation > mRNA loading > eIF-iso4F unwinding complex > component eIF-iso4E
Species: Trochodendron aralioides
Database: MapMan bin assignment (PLAZA 5.0)
Identifier: 17.4.2.4.1
Parent bin: Protein biosynthesis > translation initiation > mRNA loading > eIF-iso4F unwinding complex

Genes assigned to this bin (2):
- TAR365G1024
- TAR362G0364
